Organism: Vanilla planifolia
Source: MapMan bin assignment (PLAZA 5.0)

Genes assigned to this bin (1):
- HPP92_015729

MapMan bin: Protein modification > phosphorylation > protein serine/threonine phosphatase superfamily > PPP Fe-Zn-dependent phosphatase families > PP7-class phosphatase
Identifier: 18.4.25.1.6
Parent bin: Protein modification > phosphorylation > protein serine/threonine phosphatase superfamily > PPP Fe-Zn-dependent phosphatase families
